Ascorbate and aldarate metabolism - Rubrobacter marinus
KEGG pathway rmar00053
Organism: Rubrobacter marinus (Prokaryotes > Bacteria > Actinomycetota > Rubrobacter)
The steps and any description are KEGG's general ones. This genome's genes are matched to them by orthology.
Class: Metabolism > Carbohydrate metabolism

Reactions:
  UDP-glucose => UDP-glucuronate. UDP-glucose + H2O + 2 NAD+ <=> UDP-glucuronate + 2 NADH + 2 H+ (R00286, EC 1.1.1.22). Catalysed by UDPglucose 6-dehydrogenase: GBA65_18905.
  D-Glucuronolactone <=> D-Glucarate. D-Glucuronolactone + NAD+ + 2 H2O <=> D-Glucarate + NADH + H+ (R02957, EC 1.2.1.3). Catalysed by aldehyde dehydrogenase (NAD+): GBA65_08300.
  2,5-Dioxopentanoate <=> 2-Oxoglutarate. 2,5-Dioxopentanoate + NADP+ + H2O <=> 2-Oxoglutarate + NADPH + H+ (R00264, EC 1.2.1.3). Catalysed by aldehyde dehydrogenase (NAD+): GBA65_08300.
  3-Dehydro-L-gulonate => 3-Dehydro-L-gulonate 6-phosphate. 3-Dehydro-L-gulonate + ATP <=> 3-Dehydro-L-gulonate 6-phosphate + ADP (R07127, EC 2.7.1.53). Catalysed by L-xylulokinase: GBA65_18080.
